Ribosome biogenesis in eukaryotes - Luteipulveratus mongoliensis
KEGG pathway lmoi03008
Organism: Luteipulveratus mongoliensis (Prokaryotes > Bacteria > Actinomycetota > Luteipulveratus)
Derived from the reference map by orthology, which does not show that the pathway is active here.
Class: Genetic Information Processing > Translation

Genes:
- VV02_11650: ribonuclease III [K03685; EC 3.1.26.3]
- VV02_17520: serine/threonine protein kinase [K07178; EC 2.7.11.1]
- VV02_18735: oligoribonuclease [K13288; EC 3.1.-.-]
